Organism: Branchiostoma lanceolatum. Proteins placed by automatic annotation (unreviewed entries).

Sub-pathway: acetoacetate from (S)-3-hydroxy-3-methylglutaryl-CoA
Step 1 of 1: hydroxymethylglutaryl-CoA lyase (EC 4.1.3.4). Genes: HMGCLL1 (BLAG_LOCUS9362, A0A8J9Z605)
  (3S)-3-hydroxy-3-methylglutaryl-CoA = acetoacetate + acetyl-CoA [RHEA:24404]

Pathway: (S)-3-hydroxy-3-methylglutaryl-CoA degradation (metabolic intermediate metabolism) in Branchiostoma lanceolatum.
